L-leucine biosynthesis in Tindallia magadiensis

Class: Amino-acid biosynthesis. Proteins placed by automatic annotation (unreviewed entries).

Sub-pathway: L-leucine from 3-methyl-2-oxobutanoate
Step 1 of 4: 2-isopropylmalate synthase (EC 2.3.3.13). Genes: leuA (SAMN05192551_10749, A0A1I3FUN6)
  3-methyl-2-oxobutanoate + acetyl-CoA + H2O = (2S)-2-isopropylmalate + CoA + H(+) [RHEA:21524]
Step 2 of 4: 3-isopropylmalate dehydratase (EC 4.2.1.33). Genes: leuD (SAMN05192551_105208, A0A1I3EWE7), leuC (SAMN05192551_105209, A0A1I3EXN4)
  (2R,3S)-3-isopropylmalate = (2S)-2-isopropylmalate [RHEA:32287]
Step 3 of 4: 3-isopropylmalate dehydrogenase (EC 1.1.1.85). Genes: leuB (SAMN05192551_10750, A0A1I3FVA3)
  (2R,3S)-3-isopropylmalate + NAD(+) = 4-methyl-2-oxopentanoate + CO2 + NADH [RHEA:32271]
Step 4 of 4: branched-chain-amino-acid transaminase (EC 2.6.1.42). Genes: SAMN05192551_104154 (A0A1I3DXS5)
  L-valine + 2-oxoglutarate = 3-methyl-2-oxobutanoate + L-glutamate [RHEA:24813]
  L-isoleucine + 2-oxoglutarate = (S)-3-methyl-2-oxopentanoate + L-glutamate [RHEA:24801]
  L-leucine + 2-oxoglutarate = 4-methyl-2-oxopentanoate + L-glutamate [RHEA:18321]
